Arginine and proline metabolism in Zygosaccharomyces rouxii
Subsystem of ecModel (Yeast-Species-GEMs, ec_Zygosaccharomyces_rouxii_GEM), a genome-scale metabolic model of Zygosaccharomyces rouxii. It holds 41 reactions and 17 genes.

reaction | equation | compartment | EC | gene rule | PMID
aldehyde dehydrogenase (acetylaldehyde, NAD) | acetaldehyde + H2O + NAD → acetate + 2 H+ + NADH | mitochondrion | 1.2.1.5 | C5DSI8_ZYGRC or C5DTH7_ZYGRC | -
aldehyde dehydrogenase (acetylaldehyde, NADP) | acetaldehyde + H2O + NADP(+) → acetate + 2 H+ + NADPH | mitochondrion | 1.2.1.5 | C5DSI8_ZYGRC or C5DTH7_ZYGRC | -
aldehyde dehydrogenase (indole-3-acetaldehyde, NAD) | H2O + indol-3-ylacetaldehyde + NAD → 2 H+ + indole-3-acetate + NADH | mitochondrion | 1.2.1.5 | C5DSI8_ZYGRC or C5DTH7_ZYGRC | -
aldehyde dehydrogenase (indole-3-acetaldehyde, NADP) | H2O + indol-3-ylacetaldehyde + NADP(+) → 2 H+ + indole-3-acetate + NADPH | mitochondrion | 1.2.1.5 | C5DSI8_ZYGRC or C5DTH7_ZYGRC | -
Aminobutyraldehyde dehydrogenase | 4-aminobutanal + H2O + NAD → gamma-aminobutyrate + 2 H+ + NADH | mitochondrion | 1.2.1.5 | C5DSI8_ZYGRC or C5DTH7_ZYGRC | -
cytosine deaminase | cytosine + H+ + H2O → ammonium + uracil | cytoplasm | 3.5.4.1 | C5DUE7_ZYGRC | -
poylamine oxidase | H2O + N(1)-acetylspermine + oxygen → 3-aminopropanal + hydrogen peroxide + N(1)-acetylspermidine | cytoplasm | 1.5.3.17 | C5E4I1_ZYGRC | -
polyamine oxidase | H2O + N(1)-acetylspermidine + oxygen → 3-aminopropanal + hydrogen peroxide + N-acetylputrescine | cytoplasm | 1.5.3.17 | C5E4I1_ZYGRC | -
adenosylmethionine decarboxylase (No1) | H+ + S-adenosyl-L-methionine + 0.0001634 prot_C5DYG3 → CO2 + S-adenosylmethioninamine | cytoplasm | - | C5DYG3_ZYGRC | -
spermidine synthase | putrescine + S-adenosylmethioninamine → 5'-S-methyl-5'-thioadenosine + H+ + spermidine | cytoplasm | 2.5.1.16 | C5DUF9_ZYGRC | -
spermine synthase | S-adenosylmethioninamine + spermidine → 5'-S-methyl-5'-thioadenosine + H+ + spermine | cytoplasm | 2.5.1.22 | C5DYM0_ZYGRC | -
poylamine oxidase | H2O + oxygen + spermine → 3-aminopropanal + hydrogen peroxide + spermidine | cytoplasm | 1.5.3.17 | C5E4I1_ZYGRC | -
arginase (No1) | H2O + L-arginine + 5.1728e-07 prot_C5DY65 → ornithine + urea | cytoplasm | - | C5DY65_ZYGRC | -
ornithine decarboxylase | H+ + ornithine → CO2 + putrescine | cytoplasm | 4.1.1.17 | C5DS19_ZYGRC | -
ornithine transaminase (No1) | 2-oxoglutarate + ornithine + 1.4065e-07 prot_C5DS58 → L-glutamate + L-glutamic 5-semialdehyde | cytoplasm | - | C5DS58_ZYGRC | -
glutamate 5-kinase | ATP + L-glutamate → ADP + L-gamma-glutamyl phosphate | cytoplasm | 2.7.2.11 | C5DU45_ZYGRC | -
glutamate-5-semialdehyde dehydrogenase | H+ + L-gamma-glutamyl phosphate + NADPH → L-glutamic 5-semialdehyde + NADP(+) + phosphate | cytoplasm | 1.2.1.41 | C5DVA5_ZYGRC | -
aldehyde dehydrogenase (acetaldehyde, NADP) | acetaldehyde + H2O + NADP(+) → acetate + 2 H+ + NADPH | cytoplasm | 1.2.1.4 | C5DSI8_ZYGRC or C5DTH7_ZYGRC | -
aldehyde dehydrogenase (indole-3-acetaldehyde, NADP) | H2O + indol-3-ylacetaldehyde + NADP(+) → 2 H+ + indole-3-acetate + NADPH | cytoplasm | 1.2.1.4 | C5DSI8_ZYGRC or C5DTH7_ZYGRC | -
aspartate transaminase (reversible) (arm) | L-glutamate + oxaloacetate → pmet_r_0216_REV | cytoplasm | - | C5DRL3_ZYGRC or C5DZC7_ZYGRC | -
aspartate transaminase (reversible) (No1) | 4.8393e-07 prot_C5DRL3 + pmet_r_0216_REV → 2-oxoglutarate + L-aspartate | cytoplasm | - | C5DRL3_ZYGRC | -
aspartate transaminase (arm) | 2-oxoglutarate + L-aspartate → pmet_r_0216 | cytoplasm | - | C5DRL3_ZYGRC or C5DZC7_ZYGRC | -
aspartate transaminase (No1) | pmet_r_0216 + 8.6266e-07 prot_C5DRL3 → L-glutamate + oxaloacetate | cytoplasm | - | C5DRL3_ZYGRC | -
aspartate transaminase (No2) | pmet_r_0216 + 8.6266e-07 prot_C5DZC7 → L-glutamate + oxaloacetate | cytoplasm | - | C5DZC7_ZYGRC | -
L-erythro-4-hydroxyglutamate:2-oxoglutarate aminotransferase (No1) | 2-oxoglutarate + erythro-4-hydroxy-L-glutamic acid + 8.6266e-07 prot_C5DRL3 → 4-hydroxy-2-oxoglutarate + L-glutamate | cytoplasm | - | C5DRL3_ZYGRC | -
aspartate transaminase (reversible) (No2) | 4.8393e-07 prot_C5DZC7 + pmet_r_0216_REV → 2-oxoglutarate + L-aspartate | cytoplasm | - | C5DZC7_ZYGRC | -
L-hydroxyproline reductase (NADP) (No1) | 1-pyrroline-3-hydroxy-5-carboxylic acid + 2 H+ + NADPH + 4.0026e-07 prot_C5DUV8 → L-proline + NADP(+) | cytoplasm | - | C5DUV8_ZYGRC | -
proline oxidase (NAD) (No1) | FAD [mitochondrion] + L-proline [mitochondrion] + 0.00015319 prot_C5DYL4 [cytoplasm] → 1-pyrroline-5-carboxylate [mitochondrion] + FADH2 [mitochondrion] | several | - | C5DYL4_ZYGRC | -
1-pyrroline-5-carboxylate dehydrogenase (No1) | 1-pyrroline-5-carboxylate [mitochondrion] + 2 H2O [mitochondrion] + NAD [mitochondrion] + 0.00018519 prot_C5E0Z8 [cytoplasm] → H+ [mitochondrion] + L-glutamate [mitochondrion] + NADH [mitochondrion] | several | - | C5E0Z8_ZYGRC | -
aspartate transaminase (No1) | L-glutamate [mitochondrion] + oxaloacetate [mitochondrion] + 4.8393e-07 prot_C5DZC7 [cytoplasm] → 2-oxoglutarate [mitochondrion] + L-aspartate [mitochondrion] | several | - | C5DZC7_ZYGRC | -
L-erythro-4-hydroxyglutamate:2-oxoglutarate aminotransferase (No1) | 2-oxoglutarate [mitochondrion] + erythro-4-hydroxy-L-glutamic acid [mitochondrion] + 8.6266e-07 prot_C5DZC7 [cytoplasm] → 4-hydroxy-2-oxoglutarate [mitochondrion] + L-glutamate [mitochondrion] | several | - | C5DZC7_ZYGRC | -
1-pyrroline-5-carboxylate dehydrogenase (reversible) (No1) | H+ [mitochondrion] + L-glutamate [mitochondrion] + NADH [mitochondrion] + 0.00018519 prot_C5E0Z8 [cytoplasm] → 1-pyrroline-5-carboxylate [mitochondrion] + 2 H2O [mitochondrion] + NAD [mitochondrion] | several | - | C5E0Z8_ZYGRC | -
pyrroline-5-carboxylate reductase (No1) | 1-pyrroline-5-carboxylate + 2 H+ + NADPH + 4.0026e-07 prot_C5DUV8 → L-proline + NADP(+) | cytoplasm | - | C5DUV8_ZYGRC | -
aspartate transaminase (No1) | 2-oxoglutarate [peroxisome] + L-aspartate [peroxisome] + 8.6266e-07 prot_C5DRL3 [cytoplasm] → L-glutamate [peroxisome] + oxaloacetate [peroxisome] | several | - | C5DRL3_ZYGRC | -
tyrosine transaminase (No1) | 3-(4-hydroxyphenyl)pyruvate [peroxisome] + L-glutamate [peroxisome] + 1.9841e-05 prot_C5DRL3 [cytoplasm] → 2-oxoglutarate [peroxisome] + L-tyrosine [peroxisome] | several | - | C5DRL3_ZYGRC | -
L-erythro-4-hydroxyglutamate:2-oxoglutarate aminotransferase (No1) | 2-oxoglutarate [peroxisome] + erythro-4-hydroxy-L-glutamic acid [peroxisome] + 8.6266e-07 prot_C5DRL3 [cytoplasm] → 4-hydroxy-2-oxoglutarate [peroxisome] + L-glutamate [peroxisome] | several | - | C5DRL3_ZYGRC | -
aspartate transaminase (reversible) (No1) | L-glutamate [peroxisome] + oxaloacetate [peroxisome] + 4.8393e-07 prot_C5DRL3 [cytoplasm] → 2-oxoglutarate [peroxisome] + L-aspartate [peroxisome] | several | - | C5DRL3_ZYGRC | -
L-1-pyrroline-3-hydroxy-5-carboxylate dehydrogenase (No1) | 1-pyrroline-3-hydroxy-5-carboxylic acid [mitochondrion] + 2 H2O [mitochondrion] + NAD [mitochondrion] + 0.00018519 prot_C5E0Z8 [cytoplasm] → erythro-4-hydroxy-L-glutamic acid [mitochondrion] + H+ [mitochondrion] + NADH [mitochondrion] | several | - | C5E0Z8_ZYGRC | -
L-1-pyrroline-3-hydroxy-5-carboxylate dehydrogenase (reversible) (No1) | erythro-4-hydroxy-L-glutamic acid [mitochondrion] + H+ [mitochondrion] + NADH [mitochondrion] + 0.00018519 prot_C5E0Z8 [cytoplasm] → 1-pyrroline-3-hydroxy-5-carboxylic acid [mitochondrion] + 2 H2O [mitochondrion] + NAD [mitochondrion] | several | - | C5E0Z8_ZYGRC | -
L-4-hydroxyglutamate semialdehyde dehydrogenase (reversible) (No1) | erythro-4-hydroxy-L-glutamic acid [mitochondrion] + 2 H+ [mitochondrion] + NADH [mitochondrion] + 0.00018519 prot_C5E0Z8 [cytoplasm] → H2O [mitochondrion] + L-4-hydroxyglutamic semialdehyde [mitochondrion] + NAD [mitochondrion] | several | - | C5E0Z8_ZYGRC | -
L-4-hydroxyglutamate semialdehyde dehydrogenase (No1) | H2O [mitochondrion] + L-4-hydroxyglutamic semialdehyde [mitochondrion] + NAD [mitochondrion] + 0.00018519 prot_C5E0Z8 [cytoplasm] → erythro-4-hydroxy-L-glutamic acid [mitochondrion] + 2 H+ [mitochondrion] + NADH [mitochondrion] | several | - | C5E0Z8_ZYGRC | -